Two-component system - Mycobacterium mantenii
KEGG pathway mman02020
Organism: Mycobacterium mantenii (Prokaryotes > Bacteria > Actinomycetota > Mycobacterium)
Genes are placed on KEGG's reference pathway by orthology. The organism may not use every step.
Class: Environmental Information Processing > Signal transduction

Two-component signal transduction systems enable bacteria to sense, respond, and adapt to changes in their environment or in their intracellular state. Each two-component system consists of a sensor protein-histidine kinase (HK) and a response regulator (RR). In the prototypical two-component pathway, the sensor HK phosphorylates its own conserved His residue in response to a signal(s) in the environment. Subsequently, the phosphoryl group of HK is transferred onto a specific Asp residue on the RR. The activated RR can then effect changes in cellular physiology, often by regulating gene expression. Two-component pathways thus often enable cells to sense and respond to stimuli by inducing changes in transcription.

Interactions and regulation (reference wiring, genes placed by orthology)
  narL induces expression of narG, narH, narJ and narI.
  Orthophosphate is linked to senX3 (relation type not given).
  senX3 activates regX3 by phosphorylation.
  regX3 induces expression of pstS2_1 group (pstS2_1, pstS1, phoS3, pstS2_2, pstS2_3, MMAN_29060 [pstS], MMAN_31710 [pstS]) and senX3.
  Potassium cation activates kdpD/MMAN_19720 [kdpD].
  kdpD/MMAN_19720 [kdpD] activates kdpE by phosphorylation.
  kdpE induces expression of kdpA_1/kdpA_2/kdpA_3, kdpB_1/kdpB_2 and kdpC_1/kdpC_2.
  mprB activates mprA by phosphorylation.
  mprA induces expression of MMAN_53020 [pepD].
  CO is linked to MMAN_14030 [devS] (relation type not given).
  MMAN_14030 [devS] activates devR/MMAN_14040 [devR] by phosphorylation.
  Nitric oxide is linked to MMAN_14030 [devS] (relation type not given).
  Oxygen is linked to prrB/MMAN_44040 [prrB] (relation type not given).
  prrB/MMAN_44040 [prrB] activates prrA_2 by phosphorylation.
  trcS activates trcR by phosphorylation.
  mtrB activates mtrA by phosphorylation.
  mtrA induces expression of dnaA.
  glnD activates glnB.

Genes
  senX3 (MMAN_33790): sensor-like histidine kinase senX3 [K07768; EC 2.7.13.3]
  regX3 (MMAN_33780): sensory transduction protein regX3 [K07776]
  pstS2_1 (MMAN_29020): phosphate-binding protein PstS [K02040]
  pstS1 (MMAN_29050): phosphate-binding protein PstS 1 [K02040]
  MMAN_29060: hypothetical protein [K02040]
  MMAN_31710: phosphate-binding protein PstS [K02040]
  phoS3 (MMAN_49700): phosphate-binding protein PstS [K02040]
  pstS2_2 (MMAN_52550): phosphate-binding protein PstS 3 [K02040]
  pstS2_3 (MMAN_52560): phosphate-binding protein PstS 3 [K02040]
  htrA (MMAN_27280): serine protease HtrA [K04771; EC 3.4.21.107]
  MMAN_32860: hypothetical protein [K04771; EC 3.4.21.107]
  MMAN_19720: sensor histidine kinase [K07646; EC 2.7.13.3]
  kdpD (MMAN_53880): sensor protein KdpD [K07646; EC 2.7.13.3]
  kdpE (MMAN_53870): DNA-binding response regulator [K07667]
  kdpA_1 (MMAN_19690): potassium-transporting ATPase potassium-binding subunit [K01546]
  kdpA_2 (MMAN_53920): potassium-transporting ATPase potassium-binding subunit [K01546]
  kdpA_3 (MMAN_53960): potassium-transporting ATPase potassium-binding subunit [K01546]
  kdpB_1 (MMAN_19700): potassium-transporting ATPase ATP-binding subunit [K01547; EC 7.2.2.6]
  kdpB_2 (MMAN_53910): potassium-transporting ATPase ATP-binding subunit [K01547; EC 7.2.2.6]
  kdpC_1 (MMAN_19710): potassium-transporting ATPase KdpC subunit [K01548]
  kdpC_2 (MMAN_53900): potassium-transporting ATPase KdpC subunit [K01548]
  MMAN_06890: heme A synthase [K02259; EC 1.17.99.9]
  mprB (MMAN_53010): signal transduction histidine-protein kinase/phosphatase MprB [K07653; EC 2.7.13.3]
  mprA (MMAN_53000): response regulator MprA [K07669]
  MMAN_53020: serine protease [K08372; EC 3.4.21.-]
  mtrB (MMAN_28710): sensor histidine kinase MtrB [K07654; EC 2.7.13.3]
  mtrA (MMAN_28720): DNA-binding response regulator MtrA [K07670]
  dnaA (MMAN_39930): chromosomal replication initiator protein DnaA [K02313]
  MMAN_44040: two-component sensor histidine kinase [K07655; EC 2.7.13.3]
  prrB (MMAN_51960): sensor-type histidine kinase PrrB [K07655; EC 2.7.13.3]
  prrA_2 (MMAN_51970): transcriptional regulatory protein PrrA [K07671]
  trcS (MMAN_53980): two-component sensor histidine kinase [K07656; EC 2.7.13.3]
  trcR (MMAN_53990): DNA-binding response regulator [K07672]
  lpqR (MMAN_50110): D-alanyl-D-alanine dipeptidase [K08641; EC 3.4.13.22]
  citE_1 (MMAN_13480): citrate lyase subunit beta [K01644; EC 4.1.3.34]
  citE_2 (MMAN_24250): citrate lyase subunit beta-like protein [K01644; EC 4.1.3.34]
  MMAN_45530: malyl-CoA lyase [K01644; EC 4.1.3.34]
  MMAN_57130: CoA ester lyase [K01644; EC 4.1.3.34]
  maeA (MMAN_20680): NAD-dependent malic enzyme [K00027; EC 1.1.1.38]
  MMAN_27110: malate dehydrogenase [K00027; EC 1.1.1.38]
  narL (MMAN_50300): putative transcriptional regulatory protein NarL [K07684]
  narG (MMAN_27860): nitrate reductase alpha subunit [K00370; EC 1.7.5.1, 1.7.99.-]
  narH (MMAN_27850): nitrate reductase subunit beta [K00371; EC 1.7.5.1, 1.7.99.-]
  narI (MMAN_27830): nitrate reductase subunit gamma [K00374; EC 1.7.5.1, 1.7.99.-]
  narJ (MMAN_27840): nitrate reductase molybdenum cofactor assembly chaperone [K00373]
  MMAN_14030: diguanylate cyclase [K07682; EC 2.7.13.3]
  MMAN_14040: DNA-binding response regulator [K07695]
  devR (MMAN_55610): transcriptional regulatory protein DevR (DosR) [K07695]
  MMAN_47100: putative conjugal transfer protein [K02283; EC 7.4.2.8]
  MMAN_47110: hypothetical protein [K12510]
  MMAN_47120: hypothetical protein [K12511]
  glnD (MMAN_01680): bifunctional uridylyltransferase/uridylyl-removing enzyme [K00990; EC 2.7.7.59]
  glnB (MMAN_01670): nitrogen regulatory protein P-II [K04751]
  glnA4 (MMAN_02330): glutamine synthetase [K01915; EC 6.3.1.2]
  glnA3 (MMAN_12360): glutamine synthetase GlnA [K01915; EC 6.3.1.2]
  glnA1 (MMAN_17550): glutamine synthetase 1 [K01915; EC 6.3.1.2]
  glnA2 (MMAN_17610): putative glutamine synthetase 2 [K01915; EC 6.3.1.2]
  atoE (MMAN_50010): short-chain fatty acids transporter [K02106]
  MMAN_10540: transporter [K00626; EC 2.3.1.9]
  MMAN_12140: acetyl-CoA acetyltransferase [K00626; EC 2.3.1.9]
  MMAN_19120: acetyl-CoA acetyltransferase [K00626; EC 2.3.1.9]
  MMAN_21510: acetyl-CoA acetyltransferase [K00626; EC 2.3.1.9]
  MMAN_25350: acetyl-CoA acetyltransferase [K00626; EC 2.3.1.9]
  fadA4 (MMAN_25660): putative acetyl-CoA acetyltransferase [K00626; EC 2.3.1.9]
  fadA2 (MMAN_36440): acetyl-CoA acetyltransferase [K00626; EC 2.3.1.9]
  atoB_1 (MMAN_41100): acetyl-CoA acetyltransferase [K00626; EC 2.3.1.9]
  MMAN_41140: acetyl-CoA acetyltransferase [K00626; EC 2.3.1.9]
  MMAN_41460: acetyl-CoA acetyltransferase [K00626; EC 2.3.1.9]
  MMAN_41860: acetyl-CoA acetyltransferase [K00626; EC 2.3.1.9]
  ltp3 (MMAN_48420): acetyl-CoA acetyltransferase [K00626; EC 2.3.1.9]
  atoB_2 (MMAN_50270): acetyl-CoA acetyltransferase [K00626; EC 2.3.1.9]
  MMAN_51440: acetyl-CoA acetyltransferase [K00626; EC 2.3.1.9]
  MMAN_52090: acetyl-CoA acetyltransferase [K00626; EC 2.3.1.9]
  MMAN_52820: acetyl-CoA acetyltransferase [K00626; EC 2.3.1.9]
  fadA3 (MMAN_54300): acetyl-CoA acetyltransferase [K00626; EC 2.3.1.9]
  MMAN_57610: acetyl-CoA acetyltransferase [K00626; EC 2.3.1.9]
  MMAN_02550: hydrogenase expression protein HypE [K06282; EC 1.12.99.6]
  MMAN_02540: hydrogenase [K06281; EC 1.12.99.6]
  cheR (MMAN_55940): chemotaxis protein CheR [K00575, K13924; EC 2.1.1.80, 2.1.1.80, 3.1.1.61]
  cheB (MMAN_55920): chemotaxis protein CheB [K03412; EC 3.1.1.61, 3.5.1.44]
  MMAN_55950: hypothetical protein [K03412; EC 3.1.1.61, 3.5.1.44]
  MMAN_13590: hypothetical protein [K11354; EC 2.7.13.3]
  MMAN_43450: Crp/Fnr family transcriptional regulator [K10914]
  MMAN_44730: Crp/Fnr family transcriptional regulator [K10914]
  MMAN_46880: Crp/Fnr family transcriptional regulator [K10914]
  cydA (MMAN_08560): cytochrome ubiquinol oxidase subunit I [K00425; EC 7.1.1.7]
  cydB (MMAN_08550): cytochrome c oxidase assembly protein [K00426; EC 7.1.1.7]
  ptpA (MMAN_17840): putative low molecular weight protein-tyrosine-phosphatase [K25307; EC 3.1.3.48]
  celA1 (MMAN_45380): glucanase [K01179; EC 3.2.1.4]
